N-acetylmuramate degradation in Photorhabdus khanii NC19

Class: Amino-sugar metabolism. Proteins placed by automatic annotation (unreviewed entries).

Member: N-acetylmuramic acid 6-phosphate etherase (EC 4.2.1.126). Genes: murQ (PTE_02139, W3V6M0)
  N-acetyl-D-muramate 6-phosphate + H2O = N-acetyl-D-glucosamine 6-phosphate + (R)-lactate [RHEA:26410]
